L-valine biosynthesis in Algibacter luteus

Class: Amino-acid biosynthesis. Proteins placed by automatic annotation (unreviewed entries).

Sub-pathway: L-valine from pyruvate
Step 1 of 4: acetolactate synthase (EC 2.2.1.6). Genes: SAMN05216261_2189 (A0A1M6F494), SAMN05216261_2190 (A0A1M6F498)
  2 pyruvate + H(+) = (2S)-2-acetolactate + CO2 [RHEA:25249]
Step 2 of 4: ketol-acid reductoisomerase (NADP(+)) (EC 1.1.1.86); ketol-acid reductoisomerase [NAD(P)(+)] (EC 1.1.1.383). Genes: ilvC (SAMN05216261_2191, A0A1M6F468)
  (2R)-2,3-dihydroxy-3-methylbutanoate + NADP(+) = (2S)-2-acetolactate + NADPH + H(+) [RHEA:22068]
  (2R,3R)-2,3-dihydroxy-3-methylpentanoate + NADP(+) = (S)-2-ethyl-2-hydroxy-3-oxobutanoate + NADPH + H(+) [RHEA:13493]
Step 3 of 4: dihydroxy-acid dehydratase (EC 4.2.1.9). Genes: ilvD (SAMN05216261_2188, A0A1M6F427)
  (2R)-2,3-dihydroxy-3-methylbutanoate = 3-methyl-2-oxobutanoate + H2O [RHEA:24809]
  (2R,3R)-2,3-dihydroxy-3-methylpentanoate = (S)-3-methyl-2-oxopentanoate + H2O [RHEA:27694]
Step 4 of 4: branched-chain-amino-acid transaminase (EC 2.6.1.42). Genes: SAMN05216261_2505 (A0A1M6FV84)
  L-isoleucine + 2-oxoglutarate = (S)-3-methyl-2-oxopentanoate + L-glutamate [RHEA:24801]
  L-valine + 2-oxoglutarate = 3-methyl-2-oxobutanoate + L-glutamate [RHEA:24813]
  L-leucine + 2-oxoglutarate = 4-methyl-2-oxopentanoate + L-glutamate [RHEA:18321]
